Carbohydrate metabolism > starch metabolism > biosynthesis > starch branching enzyme
Chenopodium quinoa, MapMan bin assignment (MapMan store resource 546)

Identifier: 3.2.2.5
Parent bin: Carbohydrate metabolism > starch metabolism > biosynthesis

Genes assigned to this bin (6):
aur62015829-ra aur62020390-ra aur62033546-ra aur62036860-ra aur62040796-ra aur62043105-ra
